Organism: Planktothrix agardhii NIVA-CYA 126/8. Proteins placed by automatic annotation (unreviewed entries).

Other members. Genes: A19Y_2561 (A0A073CH59)

Pathway: glycosylphosphatidylinositol-anchor biosynthesis (glycolipid biosynthesis) in Planktothrix agardhii NIVA-CYA 126/8.
